# Arginine and proline metabolism - Mycoplasmoides gallisepticum CA06_2006.052-5-2P
KEGG pathway mgac00330
Organism: Mycoplasmoides gallisepticum CA06_2006.052-5-2P (Prokaryotes > Bacteria > Mycoplasmatota > Mycoplasmoides)
Projected from a reference pathway through KEGG orthologs, so not all of it need apply to this organism.
Class: Metabolism > Amino acid metabolism

Reactions
N4-Acetylaminobutanal => 4-Acetamidobutanoate. N4-Acetylaminobutanal + NAD+ + H2O <=> 4-Acetamidobutanoate + NADH + H+ (R05050, EC 1.2.1.3). Catalysed by aldehyde dehydrogenase (NAD+): HFMG06CAA_5396, HFMG06CAA_5559.
4-Aminobutyraldehyde => 4-Aminobutanoate. 4-Aminobutyraldehyde + NADP+ + H2O <=> 4-Aminobutanoate + NADPH + H+ (R01986, EC 1.2.1.3). Catalysed by aldehyde dehydrogenase (NAD+): HFMG06CAA_5396, HFMG06CAA_5559.
4-Aminobutyraldehyde => 4-Aminobutanoate. 4-Aminobutyraldehyde + NAD+ + H2O <=> 4-Aminobutanoate + NADH + H+ (R02549, EC 1.2.1.3). Catalysed by aldehyde dehydrogenase (NAD+): HFMG06CAA_5396, HFMG06CAA_5559.
